Pathway: RNA polymerase - Halosimplex rubrum
KEGG pathway hrr03020
Organism: Halosimplex rubrum (Prokaryotes > Archaea > Methanobacteriota > Halosimplex)
Projected from a reference pathway through KEGG orthologs, so not all of it need apply to this organism.
Class: Genetic Information Processing > Transcription

[Genes]
rpoB (HZS55_10165): DNA-directed RNA polymerase subunit B [K03044; EC 2.7.7.6]
HZS55_10160: DNA-directed RNA polymerase subunit B'' [K03045; EC 2.7.7.6]
HZS55_10170: DNA-directed RNA polymerase subunit A' [K03041; EC 2.7.7.6]
rpoA2 (HZS55_10175): DNA-directed RNA polymerase subunit A'' [K03042; EC 2.7.7.6]
HZS55_19140: DNA-directed RNA polymerase subunit D [K03047; EC 2.7.7.6]
HZS55_10950: DNA-directed RNA polymerase subunit L [K03056; EC 2.7.7.6]
HZS55_03025: DNA-directed RNA polymerase [K03049; EC 2.7.7.6]
HZS55_18895: RNA polymerase Rpb4 family protein [K03051; EC 2.7.7.6]
HZS55_10155: DNA-directed RNA polymerase subunit H [K03053; EC 2.7.7.6]
HZS55_19110: DNA-directed RNA polymerase subunit K [K03055; EC 2.7.7.6]
HZS55_19115: DNA-directed RNA polymerase subunit N [K03058; EC 2.7.7.6]
HZS55_08960: DNA-directed RNA polymerase subunit P [K03059; EC 2.7.7.6]
